One subsystem of AGORA2 Arcanobacterium haemolyticum DSM 20595, a genome-scale metabolic model of Arcanobacterium haemolyticum DSM 20595, version 2.01: 8 reactions and 8 genes.

1. isochorismate synthase, EC 5.4.99.6
   chorismate ⇌ Isochorismate  (cytosol)
   Genes: 644284.3.291.peg
   MetaNetX MNXR3070

2. 2-succinyl-5-enolpyruvyl-6-hydroxy-3-cyclohexene-1-carboxylic-acid synthase, EC 2.2.1.9
   2-Oxoglutarate + proton + Isochorismate → 2-Succinyl-5-enolpyruvyl-6-hydroxy-3-cyclohexene-1-carboxylate + Carbon dioxide  (cytosol)
   Genes: 644284.3.289.peg
   MetaNetX MNXR57284

3. O-succinylbenzoate-CoA synthase, EC 4.2.1.-
   2-Succinyl-6-hydroxy-2,4-cyclohexadiene-1-carboxylate → Water + o-Succinylbenzoate  (cytosol)
   Genes: 644284.3.288.peg
   MetaNetX MNXR4945

4. o-succinylbenzoate-CoA ligase, EC 6.2.1.26
   ATP + Coenzyme A + o-Succinylbenzoate → AMP + Diphosphate + O-Succinylbenzoyl-CoA  (cytosol)
   Genes: 644284.3.284.peg
   MetaNetX MNXR4944

5. 1,4-dihydroxy-2-naphthoyl-CoA synthase
   proton + O-Succinylbenzoyl-CoA → 1,4-Dihydroxy-2-naphthoyl-CoA + Water  (cytosol)
   Genes: 644284.3.peg.285

6. naphthoate synthase, EC 4.1.3.36
   O-Succinylbenzoyl-CoA → Coenzyme A + 1,4-Dihydroxy-2-naphthoate  (cytosol)
   Genes: 644284.3.285.peg
   MetaNetX MNXR3857

7. 1,4-dihydroxy-2-naphthoate octaprenyltransferase
   1,4-Dihydroxy-2-naphthoate + all-trans-Octaprenyl diphosphate → 2-Demethylmenaquinone 8 + Carbon dioxide + proton + Diphosphate  (cytosol)
   Genes: 644284.3.283.peg

8. S-adenosylmethione:2-demthylmenaquinone methyltransferase (menaquinone 8)
   2-Demethylmenaquinone 8 + S-Adenosyl-L-methionine ⇌ S-Adenosyl-L-homocysteine + proton + Menaquinone 8  (cytosol)
   Genes: 644284.3.292.peg
   MetaNetX MNXR68360

Genes: 644284.3.292.peg, 644284.3.283.peg, 644284.3.peg.285, 644284.3.291.peg, 644284.3.285.peg, 644284.3.289.peg, 644284.3.284.peg, 644284.3.288.peg

Subsystem: Ubiquinone and other terpenoid-quinone biosynthesis